# Coenzyme metabolism > tetrahydrofolate metabolism > tetrahydrofolate deformylase (PURU)

Organism: Lonicera japonica
Source: MapMan bin assignment (PLAZA 5.0)

Genes assigned to this bin (1):
- Lj8A264T58

Identifier: 7.5.9
Parent bin: Coenzyme metabolism > tetrahydrofolate metabolism
